Purine metabolism - Planococcus liqunii
KEGG pathway pliq00230
Organism: Planococcus liqunii (Prokaryotes > Bacteria > Bacilli > Planococcus)
Projected from a reference pathway through KEGG orthologs, so not all of it need apply to this organism.
Only part of this genome's gene assignments is listed here.
Class: Metabolism > Nucleotide metabolism

[De novo purine biosynthesis, PRPP + glutamine => IMP (module M00048, complete in this genome)]
Step 1: 5-Phospho-alpha-D-ribose 1-diphosphate + L-Glutamine => 5-Phosphoribosylamine. 5-Phosphoribosylamine + Diphosphate + L-Glutamate <=> L-Glutamine + 5-Phospho-alpha-D-ribose 1-diphosphate + H2O (R01072, EC 2.4.2.14). Catalysed by amidophosphoribosyltransferase: purF (QWY22_05055).
Step 2: 5-Phosphoribosylamine => 5'-Phosphoribosylglycinamide. ATP + 5-Phosphoribosylamine + Glycine <=> ADP + Orthophosphate + 5'-Phosphoribosylglycinamide (R04144, EC 6.3.4.13). Catalysed by phosphoribosylamine---glycine ligase: purD (QWY22_05075).
Step 3: 5'-Phosphoribosylglycinamide => 5'-Phosphoribosyl-N-formylglycinamide. 10-Formyltetrahydrofolate + 5'-Phosphoribosylglycinamide <=> Tetrahydrofolate + 5'-Phosphoribosyl-N-formylglycinamide (R04325, EC 2.1.2.2). Catalysed by phosphoribosylglycinamide formyltransferase 1: purN (QWY22_05065).
Step 4: 5'-Phosphoribosyl-N-formylglycinamide => 2-(Formamido)-N1-(5'-phosphoribosyl)acetamidine. ATP + 5'-Phosphoribosyl-N-formylglycinamide + L-Glutamine + H2O <=> ADP + Orthophosphate + 2-(Formamido)-N1-(5'-phosphoribosyl)acetamidine + L-Glutamate (R04463, EC 6.3.5.3). Catalysed by phosphoribosylformylglycinamidine synthase subunit PurS: purS (QWY22_05040), QWY22_18140; phosphoribosylformylglycinamidine synthase subunit PurQ / glutaminase: purQ (QWY22_05045); phosphoribosylformylglycinamidine synthase subunit PurL: purL (QWY22_05050).
Step 5: 2-(Formamido)-N1-(5'-phosphoribosyl)acetamidine => Aminoimidazole ribotide. ATP + 2-(Formamido)-N1-(5'-phosphoribosyl)acetamidine <=> ADP + Orthophosphate + Aminoimidazole ribotide (R04208, EC 6.3.3.1). Catalysed by phosphoribosylformylglycinamidine cyclo-ligase: purM (QWY22_05060).
Step 6: Aminoimidazole ribotide => 5-Carboxyamino-1-(5-phospho-D-ribosyl)imidazole. ATP + Aminoimidazole ribotide + HCO3- <=> ADP + Orthophosphate + 5-Carboxyamino-1-(5-phospho-D-ribosyl)imidazole (R07404, EC 6.3.4.18). Catalysed by 5-(carboxyamino)imidazole ribonucleotide synthase: purK (QWY22_05025).
Step 7: 5-Carboxyamino-1-(5-phospho-D-ribosyl)imidazole <=> 1-(5-Phospho-D-ribosyl)-5-amino-4-imidazolecarboxylate (R07405, EC 5.4.99.18). Catalysed by 5-(carboxyamino)imidazole ribonucleotide mutase: purE (QWY22_05020).
Step 8: 1-(5-Phospho-D-ribosyl)-5-amino-4-imidazolecarboxylate <=> 1-(5'-Phosphoribosyl)-5-amino-4-(N-succinocarboxamide)-imidazole. ATP + 1-(5-Phospho-D-ribosyl)-5-amino-4-imidazolecarboxylate + L-Aspartate <=> ADP + Orthophosphate + 1-(5'-Phosphoribosyl)-5-amino-4-(N-succinocarboxamide)-imidazole (R04591, EC 6.3.2.6). Catalysed by phosphoribosylaminoimidazole-succinocarboxamide synthase: QWY22_05035.
Step 9: 1-(5'-Phosphoribosyl)-5-amino-4-(N-succinocarboxamide)-imidazole <=> 1-(5'-Phosphoribosyl)-5-amino-4-imidazolecarboxamide. 1-(5'-Phosphoribosyl)-5-amino-4-(N-succinocarboxamide)-imidazole <=> Fumarate + 1-(5'-Phosphoribosyl)-5-amino-4-imidazolecarboxamide (R04559, EC 4.3.2.2). Catalysed by adenylosuccinate lyase: purB (QWY22_05030).
Step 10: 1-(5'-Phosphoribosyl)-5-amino-4-imidazolecarboxamide => 1-(5'-Phosphoribosyl)-5-formamido-4-imidazolecarboxamide. 10-Formyltetrahydrofolate + 1-(5'-Phosphoribosyl)-5-amino-4-imidazolecarboxamide <=> Tetrahydrofolate + 1-(5'-Phosphoribosyl)-5-formamido-4-imidazolecarboxamide (R04560, EC 2.1.2.3). Catalysed by phosphoribosylaminoimidazolecarboxamide formyltransferase / IMP cyclohydrolase: purH (QWY22_05070).
Step 11: 1-(5'-Phosphoribosyl)-5-formamido-4-imidazolecarboxamide <=> IMP. IMP + H2O <=> 1-(5'-Phosphoribosyl)-5-formamido-4-imidazolecarboxamide (R01127, EC 3.5.4.10). Catalysed by phosphoribosylaminoimidazolecarboxamide formyltransferase / IMP cyclohydrolase: purH.

[Guanine ribonucleotide biosynthesis, IMP => GDP,GTP (module M00050, complete in this genome)]
Step 1: IMP => Xanthosine 5'-phosphate. IMP + NAD+ + H2O <=> Xanthosine 5'-phosphate + NADH + H+ (R01130, EC 1.1.1.205). Catalysed by IMP dehydrogenase: guaB (QWY22_00055).
Step 2: Xanthosine 5'-phosphate => GMP. ATP + Xanthosine 5'-phosphate + Ammonia <=> AMP + Diphosphate + GMP (R01230, EC 6.3.5.2). Catalysed by GMP synthase (glutamine-hydrolysing): guaA (QWY22_04980). Alternatively: ATP + Xanthosine 5'-phosphate + L-Glutamine + H2O <=> AMP + Diphosphate + GMP + L-Glutamate (R01231, EC 6.3.5.2). Catalysed by GMP synthase (glutamine-hydrolysing): guaA.
Step 3: GMP <=> GDP. ATP + GMP <=> ADP + GDP (R00332, EC 2.7.4.8). Catalysed by guanylate kinase: gmk (QWY22_12865).
Step 4: GDP <=> GTP. ATP + GDP <=> ADP + GTP (R00330, EC 2.7.4.6). Catalysed by nucleoside-diphosphate kinase: ndk (QWY22_11915).

[Adenine ribonucleotide biosynthesis, IMP => ADP,ATP (module M00049, complete in this genome)]
Step 1: IMP => N6-(1,2-Dicarboxyethyl)-AMP. GTP + IMP + L-Aspartate <=> GDP + Orthophosphate + N6-(1,2-Dicarboxyethyl)-AMP (R01135, EC 6.3.4.4). Catalysed by adenylosuccinate synthase: QWY22_19430.
Step 2: N6-(1,2-Dicarboxyethyl)-AMP => AMP. N6-(1,2-Dicarboxyethyl)-AMP <=> Fumarate + AMP (R01083, EC 4.3.2.2). Catalysed by adenylosuccinate lyase: purB.
Step 3: AMP <=> ADP. ATP + AMP <=> 2 ADP (R00127, EC 2.7.4.3). Catalysed by adenylate kinase: QWY22_00785.
Step 4: ADP <=> ATP. ATP + NDP <=> ADP + Nucleoside triphosphate (R00331, EC 2.7.4.6). Catalysed by nucleoside-diphosphate kinase: ndk.

[Deoxyribonucleotide biosynthesis, ADP/GDP/CDP/UDP => dATP/dGTP/dCTP/dUTP (module M00053, complete in this genome)]
Step 1: ADP => dADP. dADP + Thioredoxin disulfide + H2O <=> Thioredoxin + ADP (R02017, EC 1.17.4.1). Catalysed by ribonucleoside-diphosphate reductase alpha chain: QWY22_08520, QWY22_18600; ribonucleoside-diphosphate reductase beta chain: QWY22_18595.
Step 2: dADP <=> dATP. ATP + dADP <=> ADP + dATP (R01137, EC 2.7.4.6). Catalysed by nucleoside-diphosphate kinase: ndk.
Step 3: New starting compound: GDP => dGDP. dGDP + Thioredoxin disulfide + H2O <=> GDP + Thioredoxin (R02019, EC 1.17.4.1). Catalysed by ribonucleoside-diphosphate reductase alpha chain: QWY22_08520, QWY22_18600; ribonucleoside-diphosphate reductase beta chain: QWY22_18595.
Step 4: dGDP <=> dGTP. ATP + dGDP <=> ADP + dGTP (R01857, EC 2.7.4.6). Catalysed by nucleoside-diphosphate kinase: ndk.
Step 5: New starting compound: CDP => dCDP. dCDP + Thioredoxin disulfide + H2O <=> Thioredoxin + CDP (R02024, EC 1.17.4.1). Catalysed by ribonucleoside-diphosphate reductase alpha chain: QWY22_08520, QWY22_18600; ribonucleoside-diphosphate reductase beta chain: QWY22_18595.
Step 6: dCDP => dCTP. ATP + dCDP <=> ADP + dCTP (R02326, EC 2.7.4.6). Catalysed by nucleoside-diphosphate kinase: ndk.
Step 7: New starting compound: UDP => dUDP. dUDP + Thioredoxin disulfide + H2O <=> Thioredoxin + UDP (R02018, EC 1.17.4.1). Catalysed by ribonucleoside-diphosphate reductase alpha chain: QWY22_08520, QWY22_18600; ribonucleoside-diphosphate reductase beta chain: QWY22_18595.
Step 8: dUDP => dUTP. ATP + dUDP <=> ADP + dUTP (R02331, EC 2.7.4.6). Catalysed by nucleoside-diphosphate kinase: ndk.

[Guanine ribonucleotide degradation, GMP => Urate (module M00959, partly present)]
Step 1: GMP => Guanosine. Reaction R01227.
Step 2: Guanosine <=> Guanine. Guanosine + Orthophosphate <=> Guanine + alpha-D-Ribose 1-phosphate (R02147, EC 2.4.2.1). Catalysed by purine-nucleoside phosphorylase: deoD (QWY22_11430), deoD (QWY22_19360); purine-nucleoside/S-methyl-5'-thioadenosine phosphorylase / adenosine deaminase: pgeF (QWY22_19120).
Step 3: Guanine => Xanthine. Guanine + H2O <=> Xanthine + Ammonia (R01676, EC 3.5.4.3). Catalysed by guanine deaminase: QWY22_18740.
Step 4: Xanthine => Urate. Reaction R02103 or R02107.

[Further reactions]
Adenosine => Inosine. Adenosine + H2O <=> Inosine + Ammonia (R01560, EC 3.5.4.4). Catalysed by purine-nucleoside/S-methyl-5'-thioadenosine phosphorylase / adenosine deaminase: pgeF.
Inosine <=> Hypoxanthine. Inosine + Orthophosphate <=> Hypoxanthine + alpha-D-Ribose 1-phosphate (R01863, EC 2.4.2.1). Catalysed by purine-nucleoside phosphorylase: deoD; purine-nucleoside/S-methyl-5'-thioadenosine phosphorylase / adenosine deaminase: pgeF.
D-Ribose 5-phosphate => 5-Phospho-alpha-D-ribose 1-diphosphate. ATP + D-Ribose 5-phosphate <=> AMP + 5-Phospho-alpha-D-ribose 1-diphosphate (R01049, EC 2.7.6.1). Catalysed by ribose-phosphate pyrophosphokinase: QWY22_00265, QWY22_17750.
1-(5'-Phosphoribosyl)-5-amino-4-imidazolecarboxamide <=> 5-Amino-4-imidazolecarboxyamide. 1-(5'-Phosphoribosyl)-5-amino-4-imidazolecarboxamide + Diphosphate <=> 5-Amino-4-imidazolecarboxyamide + 5-Phospho-alpha-D-ribose 1-diphosphate (R04378, EC 2.4.2.7). Catalysed by adenine phosphoribosyltransferase: QWY22_07955.
Adenine => Hypoxanthine. Adenine + H2O <=> Hypoxanthine + Ammonia (R01244, EC 3.5.4.2). Catalysed by adenine deaminase: QWY22_05085, ade (QWY22_10200).
Hypoxanthine => IMP. IMP + Diphosphate <=> Hypoxanthine + 5-Phospho-alpha-D-ribose 1-diphosphate (R01132, EC 2.4.2.8). Catalysed by hypoxanthine phosphoribosyltransferase: hpt (QWY22_00340).
Adenine <=> Deoxyadenosine. Deoxyadenosine + Orthophosphate <=> Adenine + 2-Deoxy-D-ribose 1-phosphate (R02557, EC 2.4.2.1). Catalysed by purine-nucleoside phosphorylase: deoD.
Deoxyadenosine => dAMP. ATP + Deoxyadenosine <=> ADP + dAMP (R02089, EC 2.7.1.76). Catalysed by deoxyadenosine/deoxycytidine kinase: QWY22_00105.
dAMP <=> dADP. ATP + dAMP <=> ADP + dADP (R01547, EC 2.7.4.3). Catalysed by adenylate kinase: QWY22_00785.
Deoxyinosine <=> Hypoxanthine. Deoxyinosine + Orthophosphate <=> Hypoxanthine + 2-Deoxy-D-ribose 1-phosphate (R02748, EC 2.4.2.1). Catalysed by purine-nucleoside phosphorylase: deoD.
AMP <=> Adenine. AMP + Diphosphate <=> Adenine + 5-Phospho-alpha-D-ribose 1-diphosphate (R00190, EC 2.4.2.7). Catalysed by adenine phosphoribosyltransferase: QWY22_07955.
Adenosine <=> Adenine. Adenosine + Orthophosphate <=> Adenine + alpha-D-Ribose 1-phosphate (R01561, EC 2.4.2.1). Catalysed by purine-nucleoside phosphorylase: deoD; purine-nucleoside/S-methyl-5'-thioadenosine phosphorylase / adenosine deaminase: pgeF.
Xanthine => Xanthosine 5'-phosphate. Xanthosine 5'-phosphate + Diphosphate <=> Xanthine + 5-Phospho-alpha-D-ribose 1-diphosphate (R02142, EC 2.4.2.22, 2.4.2.8). Catalysed by hypoxanthine phosphoribosyltransferase: hpt; xanthine phosphoribosyltransferase: QWY22_01630.
Xanthosine <=> Xanthine. Xanthosine + Orthophosphate <=> Xanthine + alpha-D-Ribose 1-phosphate (R02297, EC 2.4.2.1). Catalysed by purine-nucleoside phosphorylase: deoD.
P1,P4-Bis(5'-adenosyl)tetraphosphate => ADP. P1,P4-Bis(5'-adenosyl)tetraphosphate + H2O <=> 2 ADP (R00125, EC 3.6.1.41). Catalysed by bis(5'-nucleosyl)-tetraphosphatase (symmetrical): yqeK (QWY22_08130).
3',5'-Cyclic AMP => AMP. 3',5'-Cyclic AMP + H2O <=> AMP (R00191, EC 3.1.4.53). Catalysed by 3',5'-cyclic-AMP phosphodiesterase: QWY22_10345, QWY22_17565.
GMP => IMP. IMP + Ammonia + NADP+ <=> GMP + NADPH + H+ (R01134, EC 1.7.1.7). Catalysed by GMP reductase: guaC (QWY22_12165).
Guanine => GMP. GMP + Diphosphate <=> Guanine + 5-Phospho-alpha-D-ribose 1-diphosphate (R01229, EC 2.4.2.22, 2.4.2.8). Catalysed by hypoxanthine phosphoribosyltransferase: hpt; xanthine phosphoribosyltransferase: QWY22_01630.
dGTP => dGMP. dGTP + H2O <=> dGMP + Diphosphate (R01855, EC 3.6.1.-). Catalysed by XTP/dITP diphosphohydrolase: QWY22_07615.
Deoxyguanosine <=> dGMP. ATP + Deoxyguanosine <=> ADP + dGMP (R01967, EC 2.7.1.113). Catalysed by deoxyguanosine kinase: QWY22_00100.
dGMP <=> dGDP. ATP + dGMP <=> ADP + dGDP (R02090, EC 2.7.4.8). Catalysed by guanylate kinase: gmk.
N6-Succino-2-amino-2'-deoxyadenylate => dZMP. N6-Succino-2-amino-2'-deoxyadenylate <=> dZMP + Fumarate (R12851, EC 4.3.2.2). Catalysed by adenylosuccinate lyase: purB.
dZMP => dZDP. dZMP + ATP <=> dZDP + ADP (R12852, EC 2.7.4.8). Catalysed by guanylate kinase: gmk.
dZDP => dZTP. dZDP + ATP <=> dZTP + ADP (R12853, EC 2.7.4.6). Catalysed by nucleoside-diphosphate kinase: ndk.
Deoxyguanosine <=> Guanine. Deoxyguanosine + Orthophosphate <=> Guanine + 2-Deoxy-D-ribose 1-phosphate (R01969, EC 2.4.2.1). Catalysed by purine-nucleoside phosphorylase: deoD.
GTP => Guanosine 3'-diphosphate 5'-triphosphate. ATP + GTP <=> AMP + Guanosine 3'-diphosphate 5'-triphosphate (R00429, EC 2.7.6.5). Catalysed by GTP diphosphokinase / guanosine-3',5'-bis(diphosphate) 3'-diphosphatase: QWY22_07970; GTP pyrophosphokinase: QWY22_13665.
Guanosine 3'-diphosphate 5'-triphosphate <=> Guanosine 3',5'-bis(diphosphate). Guanosine 3'-diphosphate 5'-triphosphate + H2O <=> Guanosine 3',5'-bis(diphosphate) + Orthophosphate (R03409, EC 3.6.1.11, 3.6.1.40). Catalysed by exopolyphosphatase / guanosine-5'-triphosphate,3'-diphosphate pyrophosphatase: ppx (QWY22_00155).
Guanosine 3',5'-bis(diphosphate) <=> GDP. Guanosine 3',5'-bis(diphosphate) + H2O <=> GDP + Diphosphate (R00336, EC 3.1.7.2). Catalysed by GTP diphosphokinase / guanosine-3',5'-bis(diphosphate) 3'-diphosphatase: QWY22_07970.
ITP => IDP. ITP + H2O <=> IDP + Orthophosphate (R00719, EC 3.6.1.73). Catalysed by inosine/xanthosine triphosphatase: QWY22_06920.
IDP <=> ITP. ATP + IDP <=> ADP + ITP (R00722, EC 2.7.4.6). Catalysed by nucleoside-diphosphate kinase: ndk.
ITP => IMP. ITP + H2O <=> IMP + Diphosphate (R00720, EC 3.6.1.66). Catalysed by XTP/dITP diphosphohydrolase: QWY22_07615.
ADP-ribose => D-Ribose 5-phosphate. ADP-ribose + H2O <=> AMP + D-Ribose 5-phosphate (R01054, EC 3.6.1.13, 3.6.1.-). Catalysed by ADP-ribose diphosphatase: QWY22_12125.
alpha-D-Ribose 1-phosphate <=> D-Ribose 5-phosphate (R01057, EC 5.4.2.2, 5.4.2.7). Catalysed by phosphoglucomutase: QWY22_05645; phosphopentomutase: deoB (QWY22_12110).
XTP => Xanthosine 5'-phosphate. XTP + H2O <=> Xanthosine 5'-phosphate + Diphosphate (R02720, EC 3.6.1.66). Catalysed by XTP/dITP diphosphohydrolase: QWY22_07615.
dIDP <=> dITP. ATP + dIDP <=> ADP + dITP (R03530, EC 2.7.4.6). Catalysed by nucleoside-diphosphate kinase: ndk.
dITP => 2'-Deoxyinosine 5'-phosphate. dITP + H2O <=> 2'-Deoxyinosine 5'-phosphate + Diphosphate (R03531, EC 3.6.1.66). Catalysed by XTP/dITP diphosphohydrolase: QWY22_07615.
2',3'-Cyclic AMP => 3'-AMP. 2',3'-Cyclic AMP + H2O <=> 3'-AMP (R03537, EC 3.1.4.16). Catalysed by 2',3'-cyclic-nucleotide 2'-phosphodiesterase / 3'-nucleotidase: QWY22_15170; 2',3'-cyclic-nucleotide 2'-phosphodiesterase: QWY22_12445.
3'-AMP => Adenosine. 3'-AMP + H2O <=> Adenosine + Orthophosphate (R01562, EC 3.1.3.6). Catalysed by 2',3'-cyclic-nucleotide 2'-phosphodiesterase / 3'-nucleotidase: QWY22_15170.
2',3'-Cyclic GMP => Guanosine 3'-phosphate. 2',3'-Cyclic GMP + H2O <=> Guanosine 3'-phosphate (R05135, EC 3.1.4.16). Catalysed by 2',3'-cyclic-nucleotide 2'-phosphodiesterase / 3'-nucleotidase: QWY22_15170; 2',3'-cyclic-nucleotide 2'-phosphodiesterase: QWY22_12445.
Guanosine 3'-phosphate => Guanosine. Guanosine 3'-phosphate + H2O <=> Guanosine + Orthophosphate (R02148, EC 3.1.3.6). Catalysed by 2',3'-cyclic-nucleotide 2'-phosphodiesterase / 3'-nucleotidase: QWY22_15170.

[Modules complete in this genome]
De novo purine biosynthesis, PRPP + glutamine => IMP (M00048)
Adenine ribonucleotide biosynthesis, IMP => ADP,ATP (M00049)
Guanine ribonucleotide biosynthesis, IMP => GDP,GTP (M00050)
Deoxyribonucleotide biosynthesis, ADP/GDP/CDP/UDP => dATP/dGTP/dCTP/dUTP (M00053)
PRPP biosynthesis, ribose-5P => PRPP (M00005)
